L-phenylalanine biosynthesis in Pseudogemmobacter humi

Class: Amino-acid biosynthesis. Proteins placed by automatic annotation (unreviewed entries).

Sub-pathway: phenylpyruvate from prephenate
Step 1 of 1: prephenate dehydratase (EC 4.2.1.51). Genes: pheA (XINFAN_01430, A0A3P5WV01)
  prephenate + H(+) = 3-phenylpyruvate + CO2 + H2O [RHEA:21648]
